Autophagy - animal - Acipenser ruthenus (sterlet)
KEGG pathway arut04140
Organism: Acipenser ruthenus (sterlet) (Eukaryotes > Animals > Fishes > other Actinopterygii)
The steps and any description are KEGG's general ones. This genome's genes are matched to them by orthology.
Class: Cellular Processes > Transport and catabolism

[Interactions and regulation (reference wiring, genes placed by orthology)]
  The complex of 117427860 [IGF1R]/117963120 [IGF1R] + 117434440 [INS] activates irs2b/117412261 [IRS2].
  The complex of 117427860 [IGF1R]/117963120 [IGF1R] + 117434440 [INS] indirectly activates 117431924 [HRAS] group (117431924 [HRAS], 117434435 [HRAS], 117407743 [KRAS], 117415640 [KRAS], 117419957 [KRAS], 117962512 [KRAS], 117428047 [NRAS], 117962404 [NRAS], 117412466 [MRAS], 117427088 [MRAS], 117968182 [MRAS], 117431956 [RRAS2], 117435061 [RRAS2]).
  irs2b/117412261 [IRS2] activates pik3cb group (pik3cb, 117417151 [PIK3CA_B_D], 117417457 [PIK3CA_B_D], 117423098 [PIK3CA_B_D], 117425425 [PIK3CA_B_D], 117432219 [PIK3CA_B_D], 117401370 [PIK3R1_2_3], 117403662 [PIK3R1_2_3], 117404001 [PIK3R1_2_3], 117407471 [PIK3R1_2_3], 117417119 [PIK3R1_2_3], 117428991 [PIK3R1_2_3]).
  pik3cb group activates Phosphatidylinositol-3,4,5-trisphosphate by phosphorylation.
  Phosphatidylinositol-3,4,5-trisphosphate activates 117418593 [PDPK1]/117431063 [PDPK1].
  117418593 [PDPK1]/117431063 [PDPK1] activates 117397139 [AKT] group (117397139 [AKT], 117398601 [AKT], 117400209 [AKT], 117403056 [AKT], 117411324 [AKT], 117412568 [AKT], 117414362 [AKT], 117415905 [AKT], 117416317 [AKT], 117422488 [AKT], 117423438 [AKT]) by phosphorylation.
  117397139 [AKT] group inhibits tsc2/117418002 [TSC2] by phosphorylation.
  tsc2/117418002 [TSC2] inhibits 117395069 [RHEB]/117966992 [RHEB].
  117395069 [RHEB]/117966992 [RHEB] activates the complex of 117423503 [RAPTOR]/117424605 [RAPTOR] + 117394830 [DEPTOR] group (117394830 [DEPTOR], 117400507 [DEPTOR], 117418064 [DEPTOR], 117429460 [DEPTOR]) + 117425566 [MTOR]/117432299 [MTOR] + 117421660 [AKT1S1]/117966751 [AKT1S1] + mlst8/117431694 [MLST8].
  The complex of 117423503 [RAPTOR]/117424605 [RAPTOR] + 117394830 [DEPTOR] group + 117425566 [MTOR]/117432299 [MTOR] + 117421660 [AKT1S1]/117966751 [AKT1S1] + mlst8/117431694 [MLST8] activates 117411983 [IGBP1]/117430857 [IGBP1] and 117410109 [RPS6KB] group (117410109 [RPS6KB], 117430235 [RPS6KB], 117963246 [RPS6KB], 117970725 [RPS6KB]).
  The complex of 117423503 [RAPTOR]/117424605 [RAPTOR] + 117394830 [DEPTOR] group + 117425566 [MTOR]/117432299 [MTOR] + 117421660 [AKT1S1]/117966751 [AKT1S1] + mlst8/117431694 [MLST8] inhibits 117426103 [ULK1] group (117426103 [ULK1], 117427648 [ULK1], 117429598 [ULK2], 117430641 [ULK2]) and 117432011 [ATG13]/117434587 [ATG13] by phosphorylation.
  117410109 [RPS6KB] group indirectly inhibits irs2b/117412261 [IRS2].
  117411983 [IGBP1]/117430857 [IGBP1] activates 117409015 [PPP2C] group (117409015 [PPP2C], 117413387 [PPP2C], 117431670 [PPP2C], 117970742 [PPP2C]).
  117409015 [PPP2C] group inhibits 117426103 [ULK1] group by dephosphorylation.
  117426103 [ULK1] group activates 117419778 [ATG2]/117421869 [ATG2], rb1cc1/117394383 [RB1CC1], 117432011 [ATG13]/117434587 [ATG13], 117433215 [BECN]/117435012 [BECN], 117432245 [AMBRA1]/117435053 [AMBRA1] and 117417905 [SMCR8]/117431616 [SMCR8] by phosphorylation.
  117426103 [ULK1] group activates atg14.
  117426103 [ULK1] group binds 117405660 [ATG101]/117406772 [ATG101].
  117432011 [ATG13]/117434587 [ATG13] activates atg9b group (atg9b, 117400696 [ATG9], 117402849 [ATG9], 117427164 [ATG9]) and atg14.
  117432011 [ATG13]/117434587 [ATG13] binds rb1cc1/117394383 [RB1CC1] and 117405660 [ATG101]/117406772 [ATG101].
  rb1cc1/117394383 [RB1CC1] activates 117417113 [ATG16L1] group (117417113 [ATG16L1], 117423455 [ATG16L1], 117406048 [ATG16L2], 117972929 [ATG16L2]).
  atg14 activates 117414726 [NRBF2]/117418011 [NRBF2].
  atg14 binds 117433215 [BECN]/117435012 [BECN].
  117433215 [BECN]/117435012 [BECN] activates 117414726 [NRBF2]/117418011 [NRBF2] and pik3c3.
  117414726 [NRBF2]/117418011 [NRBF2] activates pik3c3.
  pik3c3 activates 1-Phosphatidyl-D-myo-inositol by phosphorylation.
  117419778 [ATG2]/117421869 [ATG2] binds wdr45 group (wdr45, 117418150 [WIPI1_2], 117423456 [WIPI1_2], 117424445 [WIPI1_2], 117431528 [WIPI1_2], 117422887 [WDR45], 117424300 [WDR45]).
  wdr45 group activates 117417113 [ATG16L1] group.
  117432245 [AMBRA1]/117435053 [AMBRA1] activates 117433215 [BECN]/117435012 [BECN] by phosphorylation.
  117432245 [AMBRA1]/117435053 [AMBRA1] activates 117432247 [TRAF6]/117435117 [TRAF6].
  117432247 [TRAF6]/117435117 [TRAF6] activates 117426103 [ULK1] group by ubiquitination.
  117431924 [HRAS] group indirectly activates 117418593 [PDPK1]/117431063 [PDPK1].
  117431924 [HRAS] group activates 117412241 [RAF1]/117414023 [RAF1].
  117412241 [RAF1]/117414023 [RAF1] activates 117428255 [MAP2K1] group (117428255 [MAP2K1], 117964269 [MAP2K1], 117401470 [MAP2K2], 117966151 [MAP2K2]) by phosphorylation.
  117428255 [MAP2K1] group activates 117398123 [ERK]/117426782 [ERK]/117973328 [ERK] by phosphorylation.
  117398123 [ERK]/117426782 [ERK]/117973328 [ERK] activates tsc2/117418002 [TSC2] by phosphorylation.
  ptenb/117415600 [PTEN] inhibits Phosphatidylinositol-3,4,5-trisphosphate by dephosphorylation.
  117394830 [DEPTOR] group inhibits 117425566 [MTOR]/117432299 [MTOR].
  The complex of tbk1 + tank/117426382 [TANK] activates 117417905 [SMCR8]/117431616 [SMCR8] by phosphorylation.
  The complex of c9orf72 + 117403732 [WDR41]/117404064 [WDR41] + 117417905 [SMCR8]/117431616 [SMCR8] activates 117401430 [RAB8A] group (117401430 [RAB8A], 117966369 [RAB8A], 117412452 [RAB39B], 117430703 [RAB39B]).
  117401430 [RAB8A] group binds GDP.
  117401430 [RAB8A] group binds GTP.
  117401430 [RAB8A] group activates 117431815 [SQSTM1]/117964626 [SQSTM1].
  rab1ab group (rab1ab, 117394685 [RAB1A], 117398501 [RAB1A], 117411042 [RAB1A], 117967824 [RAB1A]) activates c9orf72.
  c9orf72 binds 117426103 [ULK1] group, 117432011 [ATG13]/117434587 [ATG13] and rb1cc1/117394383 [RB1CC1].
  hif1al/117418428 [HIF1A]/117422192 [HIF1A] indirectly activates bnip3/117404037 [BNIP3]/117973522 [BNIP3].
  bnip3/117404037 [BNIP3]/117973522 [BNIP3] inhibits 117395069 [RHEB]/117966992 [RHEB] and the complex of 117394930 [BCL2]/117399761 [BCL2] + 117420711 [BCL2L1]/117434069 [BCL2L1].
  The complex of 117394930 [BCL2]/117399761 [BCL2] + 117420711 [BCL2L1]/117434069 [BCL2L1] inhibits 117433215 [BECN]/117435012 [BECN].
  117412065 [PRKCD]/117962609 [PRKCD] activates mapk9 group (mapk9, 117409061 [JNK], 117415548 [JNK], 117418084 [JNK], 117431535 [JNK], 117962527 [JNK]).
  mapk9 group inhibits the complex of 117394930 [BCL2]/117399761 [BCL2] + 117420711 [BCL2L1]/117434069 [BCL2L1] by phosphorylation.
  mlst8/117431694 [MLST8] binds 117425566 [MTOR]/117432299 [MTOR].
  117428959 [STK11]/117962902 [STK11] activates prkaa2 group (prkaa2, 117409490 [PRKAA], 117417022 [PRKAA], 117421410 [PRKAA]) by phosphorylation.
  prkaa2 group activates tsc2/117418002 [TSC2] by phosphorylation.
  prkaa2 group inhibits 117423503 [RAPTOR]/117424605 [RAPTOR] by phosphorylation.
  117423503 [RAPTOR]/117424605 [RAPTOR] binds 117425566 [MTOR]/117432299 [MTOR].
  117426702 [CAMKK2]/117428187 [CAMKK2] activates prkaa2 group by phosphorylation.
  map3k7/117402843 [MAP3K7] activates prkaa2 group by phosphorylation.
  117402119 [PKA] group (117402119 [PKA], 117413096 [PKA], 117417322 [PKA], 117962254 [PKA]) inhibits prkaa2 group, 117426103 [ULK1] group, 117432011 [ATG13]/117434587 [ATG13] and gabarapl2 group (gabarapl2, map1lc3b, map1lc3cl, 117404452 [GABARAP], 117424537 [GABARAP], 117424538 [GABARAP], 117425284 [GABARAP], 117425285 [GABARAP], 117425659 [GABARAP], 117970980 [GABARAP], 117398643 [MAP1LC], 117403131 [MAP1LC], 117411227 [MAP1LC], 117421517 [MAP1LC], 117424378 [MAP1LC], 117432654 [MAP1LC]) by phosphorylation.
  117402119 [PKA] group activates 117421660 [AKT1S1]/117966751 [AKT1S1] by phosphorylation.
  117421660 [AKT1S1]/117966751 [AKT1S1] inhibits 117425566 [MTOR]/117432299 [MTOR] and 117423503 [RAPTOR]/117424605 [RAPTOR].
  itpr1a/117412304 [ITPR1] inhibits 117433215 [BECN]/117435012 [BECN].
  stx17 activates atg14.
  supt20/117407094 [SUPT20H] activates atg9b group.
  117411551 [SH3GLB1]/117416614 [SH3GLB1] activates 117407300 [UVRAG] group (117407300 [UVRAG], 117972704 [UVRAG], 117972821 [UVRAG], 117972904 [UVRAG]) and atg9b group.
  117407300 [UVRAG] group indirectly inhibits atg14.
  117407300 [UVRAG] group activates 117416807 [RUBCN]/117423513 [RUBCN] and 117433215 [BECN]/117435012 [BECN].
  117416807 [RUBCN]/117423513 [RUBCN] indirectly inhibits pik3c3.
  ern2/117423116 [ERN1]/117424652 [ERN1] indirectly activates mapk9 group.
  eif2ak3/117421266 [EIF2AK3] activates 117421495 [EIF2S1]/117422066 [EIF2S1] by phosphorylation.
  117422162 [EIF2AK4]/117974001 [EIF2AK4] activates 117421495 [EIF2S1]/117422066 [EIF2S1] by phosphorylation.
  117395471 [DAPK] group (117395471 [DAPK], 117401478 [DAPK], 117403992 [DAPK], 117428970 [DAPK], 117429819 [DAPK], 117962669 [DAPK], 117969169 [DAPK]) activates 117433215 [BECN]/117435012 [BECN] by phosphorylation.
  117398525 [BAD]/117967845 [BAD] inhibits the complex of 117394930 [BCL2]/117399761 [BCL2] + 117420711 [BCL2L1]/117434069 [BCL2L1].
  117406720 [HMGB1] activates 117433215 [BECN]/117435012 [BECN].
  pik3r4 activates pik3c3.
  117426902 [MTMR3_4] group (117426902 [MTMR3_4], 117428094 [MTMR3_4], 117429234 [MTMR3_4], 117962605 [MTMR3_4]) inhibits 1-Phosphatidyl-1D-myo-inositol 3-phosphate by dephosphorylation.
  1-Phosphatidyl-1D-myo-inositol 3-phosphate activates wdr45 group and si:ch211-11n16.2 group (si:ch211-11n16.2, 117414729 [ZFYVE1], 117422182 [ZFYVE1], 117423349 [ZFYVE1]).
  mtmr14 inhibits 1-Phosphatidyl-1D-myo-inositol 3-phosphate by dephosphorylation.
  117412555 [ATG7]/117413738 [ATG7] activates 117410198 [ATG12]/117966793 [ATG12]/117968888 [ATG12] and gabarapl2 group.
  117410198 [ATG12]/117966793 [ATG12]/117968888 [ATG12] binds 117403419 [ATG5]/117410566 [ATG5].
  117404121 [ATG10L]/117974038 [ATG10L] activates 117410198 [ATG12]/117966793 [ATG12]/117968888 [ATG12].
  117417113 [ATG16L1] group binds the complex of 117403419 [ATG5]/117410566 [ATG5] + 117410198 [ATG12]/117966793 [ATG12]/117968888 [ATG12].
  117405753 [RAB33B] group (117405753 [RAB33B], 117406942 [RAB33B], 117408801 [RAB33B], 117421223 [RAB33B]) activates 117417113 [ATG16L1] group.
  The complex of 117410198 [ATG12]/117966793 [ATG12]/117968888 [ATG12] + 117403419 [ATG5]/117410566 [ATG5] + 117417113 [ATG16L1] group activates 117405598 [ATG3]/117406618 [ATG3].
  The complex of 117410198 [ATG12]/117966793 [ATG12]/117968888 [ATG12] + 117403419 [ATG5]/117410566 [ATG5] + 117417113 [ATG16L1] group indirectly activates gabarapl2 group.
  117405598 [ATG3]/117406618 [ATG3] activates gabarapl2 group.
  117415594 [PRKCQ]/117419795 [PRKCQ] indirectly activates gabarapl2 group.
  atg4c group (atg4c, atg4a, atg4b, 117402056 [ATG4], 117417157 [ATG4], 117965642 [ATG4]) activates gabarapl2 group.
  117413297 [CFLAR] inhibits 117405598 [ATG3]/117406618 [ATG3].
  Phosphatidylethanolamine binds gabarapl2 group.
  gabarapl2 group binds nbr1b group (nbr1b, calcoco2, 117431815 [SQSTM1], 117964626 [SQSTM1], 117415981 [OPTN], 117419464 [OPTN], 117435137 [CALCOCO2], 117399635 [TAX1BP1], 117435427 [TAX1BP1], 117403781 [WDFY3], 117404098 [WDFY3], 117966213 [WDFY3]).
  nbr1b group binds rps27a group (rps27a, ubc, 117401241 [RP-L40e], 117428916 [RP-L40e], 117402620 [RP-S27Ae], 117428188 [UBB_C], 117429187 [UBB_C], 117962933 [UBB_C]).
  stx17 binds 117428556 [SNAP29]/117962918 [SNAP29].
  117397938 [YKT6]/117966425 [YKT6] binds 117428556 [SNAP29]/117962918 [SNAP29].
  117428556 [SNAP29]/117962918 [SNAP29] binds 117402401 [STX7]/117410508 [STX7].
  gabarapl2 group binds 117403674 [EPG5]/117403987 [EPG5], plekhm1, vps39 group (vps39, 117397257 [VPS11], 117966499 [VPS11], 117413431 [VPS16], 117426423 [VPS16], 117422599 [VPS18], 117963922 [VPS18], 117426287 [VPS33A], 117427733 [VPS33A], 117422576 [VPS39], 117400457 [VPS41], 117435677 [VPS41]) and 117402834 [BIRC6]/117411422 [BIRC6].
  117403674 [EPG5]/117403987 [EPG5] binds 117401619 [RAB7A] group (117401619 [RAB7A], si:dkey-13a21.4, 117412364 [RAB7A], 117962425 [RAB7A], 117395570 [RAB7B]).
  vps39 group binds 117401619 [RAB7A] group.
  plekhm1 binds 117401619 [RAB7A] group.

[Genes]
  pik3c3 (117409615): phosphatidylinositol 3-kinase catalytic subunit type 3 [K00914; EC 2.7.1.137]
  117417151: phosphatidylinositol 4,5-bisphosphate 3-kinase catalytic subunit beta isoform-like [K00922; EC 2.7.1.153]
  117417457: phosphatidylinositol 4,5-bisphosphate 3-kinase catalytic subunit alpha isoform [K00922; EC 2.7.1.153]
  117423098: phosphatidylinositol 4,5-bisphosphate 3-kinase catalytic subunit alpha isoform-like [K00922; EC 2.7.1.153]
  pik3cb (117423331): phosphatidylinositol 4,5-bisphosphate 3-kinase catalytic subunit beta isoform isoform X1 [K00922; EC 2.7.1.153]
  117425425: LOW QUALITY PROTEIN: phosphatidylinositol 4,5-bisphosphate 3-kinase catalytic subunit delta isoform-like [K00922; EC 2.7.1.153]
  117432219: LOW QUALITY PROTEIN: phosphatidylinositol 4,5-bisphosphate 3-kinase catalytic subunit delta isoform-like [K00922; EC 2.7.1.153]
  117415600: phosphatidylinositol 3,4,5-trisphosphate 3-phosphatase and dual-specificity protein phosphatase PTEN isoform X1 [K01110; EC 3.1.3.16, 3.1.3.48, 3.1.3.67]
  ptenb (117418308): phosphatidylinositol 3,4,5-trisphosphate 3-phosphatase and dual-specificity protein phosphatase PTEN isoform X1 [K01110; EC 3.1.3.16, 3.1.3.48, 3.1.3.67]
  117403126: cathepsin B-like [K01363; EC 3.4.22.1]
  117411196: cathepsin B-like [K01363; EC 3.4.22.1]
  cts12 (117394528): cathepsin L1 [K01365; EC 3.4.22.15]
  117401373: cathepsin L1-like [K01365; EC 3.4.22.15]
  117401374: cathepsin L1-like [K01365; EC 3.4.22.15]
  117401377: cathepsin L1-like [K01365; EC 3.4.22.15]
  117403776: cathepsin L1 [K01365; EC 3.4.22.15]
  117404126: cathepsin L1-like [K01365; EC 3.4.22.15]
  117410991: cathepsin L1-like [K01365; EC 3.4.22.15]
  117413506: cathepsin L1-like [K01365; EC 3.4.22.15]
  117414262: cathepsin L1-like [K01365; EC 3.4.22.15]
  117428809: cathepsin L1-like [K01365; EC 3.4.22.15]
  117428939: cathepsin L1-like [K01365; EC 3.4.22.15]
  117428940: cathepsin L1-like isoform X2 [K01365; EC 3.4.22.15]
  117428941: cathepsin L1-like [K01365; EC 3.4.22.15]
  117966330: cathepsin L1-like [K01365; EC 3.4.22.15]
  117421652: cathepsin D-like [K01379; EC 3.4.23.5]
  117431943: cathepsin D-like [K01379; EC 3.4.23.5]
  117434446: cathepsin D-like [K01379; EC 3.4.23.5]
  117966750: cathepsin D-like [K01379; EC 3.4.23.5]
  117398525: bcl2-associated agonist of cell death-like [K02158]
  117967845: bcl2-associated agonist of cell death-like [K02158]
  117394930: apoptosis regulator Bcl-2-like isoform X1 [K02161]
  117399761: apoptosis regulator Bcl-2-like [K02161]
  117401370: phosphatidylinositol 3-kinase regulatory subunit gamma-like isoform X1 [K02649]
  117403662: phosphatidylinositol 3-kinase regulatory subunit alpha isoform X1 [K02649]
  117404001: phosphatidylinositol 3-kinase regulatory subunit alpha isoform X2 [K02649]
  117407471: phosphatidylinositol 3-kinase regulatory subunit gamma isoform X1 [K02649]
  117417119: phosphatidylinositol 3-kinase regulatory subunit gamma-like isoform X1 [K02649]
  117428991: phosphatidylinositol 3-kinase regulatory subunit gamma-like isoform X1 [K02649]
  117431924: GTPase HRas [K02833]
  117434435: GTPase HRas [K02833]
  117401241: ubiquitin-60S ribosomal protein L40 [K02927]
  117428916: ubiquitin-60S ribosomal protein L40 isoform X1 [K02927]
  117402620: ubiquitin-40S ribosomal protein S27a [K02977]
  rps27a (117410763): ubiquitin-40S ribosomal protein S27a [K02977]
  117432247: TNF receptor-associated factor 6-like [K03175; EC 2.3.2.27]
  117435117: TNF receptor-associated factor 6-like [K03175; EC 2.3.2.27]
  117421495: eukaryotic translation initiation factor 2 subunit 1 [K03237]
  117422066: eukaryotic translation initiation factor 2 subunit 1 [K03237]
  117402119: cAMP-dependent protein kinase catalytic subunit alpha isoform X1 [K04345; EC 2.7.11.11]
  117413096: cAMP-dependent protein kinase catalytic subunit beta isoform X1 [K04345; EC 2.7.11.11]
  117417322: cAMP-dependent protein kinase catalytic subunit beta isoform X1 [K04345; EC 2.7.11.11]
  117962254: cAMP-dependent protein kinase catalytic subunit alpha-like isoform X1 [K04345; EC 2.7.11.11]
  117412241: LOW QUALITY PROTEIN: RAF proto-oncogene serine/threonine-protein kinase-like [K04366; EC 2.7.11.1]
  117414023: RAF proto-oncogene serine/threonine-protein kinase-like isoform X1 [K04366; EC 2.7.11.1]
  117428255: dual specificity mitogen-activated protein kinase kinase 1 [K04368; EC 2.7.12.2]
  117964269: dual specificity mitogen-activated protein kinase kinase 1 [K04368; EC 2.7.12.2]
  117401470: dual specificity mitogen-activated protein kinase kinase 2 [K04369; EC 2.7.12.2]
  117966151: dual specificity mitogen-activated protein kinase kinase 2 [K04369; EC 2.7.12.2]
  117398123: mitogen-activated protein kinase 3 isoform X1 [K04371; EC 2.7.11.24]
  117426782: mitogen-activated protein kinase 1 [K04371; EC 2.7.11.24]
  117973328: mitogen-activated protein kinase 1 [K04371; EC 2.7.11.24]
  117409015: serine/threonine-protein phosphatase 2A catalytic subunit beta isoform [K04382; EC 3.1.3.16]
  117413387: serine/threonine-protein phosphatase 2A catalytic subunit alpha isoform [K04382; EC 3.1.3.16]
  117431670: serine/threonine-protein phosphatase 2A catalytic subunit alpha isoform [K04382; EC 3.1.3.16]
  117970742: serine/threonine-protein phosphatase 2A catalytic subunit beta isoform [K04382; EC 3.1.3.16]
  117402843: mitogen-activated protein kinase kinase kinase 7-like isoform X1 [K04427; EC 2.7.11.25]
  map3k7 (117411069): mitogen-activated protein kinase kinase kinase 7 isoform X1 [K04427; EC 2.7.11.25]
  117409061: mitogen-activated protein kinase 10 isoform X1 [K04440; EC 2.7.11.24]
  mapk9 (117413208): mitogen-activated protein kinase 9 isoform X1 [K04440; EC 2.7.11.24]
  117415548: LOW QUALITY PROTEIN: mitogen-activated protein kinase 8 [K04440; EC 2.7.11.24]
  117418084: mitogen-activated protein kinase 8 isoform X1 [K04440; EC 2.7.11.24]
  117431535: mitogen-activated protein kinase 9-like isoform X1 [K04440; EC 2.7.11.24]
  117962527: mitogen-activated protein kinase 10 isoform X7 [K04440; EC 2.7.11.24]
  117397139: RAC-beta serine/threonine-protein kinase-like [K04456; EC 2.7.11.1]
  117398601: RAC-gamma serine/threonine-protein kinase-like isoform X1 [K04456; EC 2.7.11.1]
  117400209: RAC-gamma serine/threonine-protein kinase-like [K04456; EC 2.7.11.1]
  117403056: RAC-gamma serine/threonine-protein kinase isoform X1 [K04456; EC 2.7.11.1]
  117411324: RAC-gamma serine/threonine-protein kinase-like isoform X1 [K04456; EC 2.7.11.1]
  117412568: RAC-gamma serine/threonine-protein kinase-like isoform X1 [K04456; EC 2.7.11.1]
  117414362: RAC-gamma serine/threonine-protein kinase-like [K04456; EC 2.7.11.1]
  117415905: RAC-beta serine/threonine-protein kinase [K04456; EC 2.7.11.1]
  117416317: RAC-gamma serine/threonine-protein kinase-like isoform X1 [K04456; EC 2.7.11.1]
  117422488: RAC-alpha serine/threonine-protein kinase-like isoform X1 [K04456; EC 2.7.11.1]
  117423438: RAC-alpha serine/threonine-protein kinase isoform X1 [K04456; EC 2.7.11.1]
  117434440: insulin-like [K04526]
  117420711: bcl-2-like protein 1 [K04570]
  117434069: bcl-2-like protein 1 [K04570]
  117410109: LOW QUALITY PROTEIN: ribosomal protein S6 kinase beta-2-like [K04688; EC 2.7.11.1]
  117430235: ribosomal protein S6 kinase beta-1 [K04688; EC 2.7.11.1]
  117963246: ribosomal protein S6 kinase beta-1 [K04688; EC 2.7.11.1]
  117970725: ribosomal protein S6 kinase beta-2-like [K04688; EC 2.7.11.1]
  117413297: CASP8 and FADD-like apoptosis regulator isoform X1 [K04724]
  itpr1a (117411749): inositol 1,4,5-trisphosphate receptor type 1 [K04958]
  117412304: inositol 1,4,5-trisphosphate receptor type 1-like [K04958]
  117427860: insulin-like growth factor 1 receptor [K05087; EC 2.7.10.1]
  117963120: insulin-like growth factor 1 receptor [K05087; EC 2.7.10.1]
  tbk1 (117419798): serine/threonine-protein kinase TBK1 [K05410; EC 2.7.11.10]
  117412065: protein kinase C delta type isoform X1 [K06068; EC 2.7.11.13]
  117962609: protein kinase C delta type-like isoform X1 [K06068; EC 2.7.11.13]
  117418593: 3-phosphoinositide-dependent protein kinase 1-like isoform X1 [K06276; EC 2.7.11.1]
  117431063: 3-phosphoinositide-dependent protein kinase 1-like isoform X1 [K06276; EC 2.7.11.1]
  117405960: lysosome-associated membrane glycoprotein 1-like [K06528]
  117407302: lysosome-associated membrane glycoprotein 1-like [K06528]
  117412412: lysosome-associated membrane glycoprotein 2-like isoform X1 [K06528]
  117430886: lysosome-associated membrane glycoprotein 2-like isoform X1 [K06528]
  irs2b (117407256): insulin receptor substrate 2 [K07187]
  117412261: insulin receptor substrate 2 [K07187]
  prkaa2 (117408537): 5'-AMP-activated protein kinase catalytic subunit alpha-2 isoform X1 [K07198; EC 2.7.11.31]
  117409490: 5'-AMP-activated protein kinase catalytic subunit alpha-1 [K07198; EC 2.7.11.31]
  117417022: 5'-AMP-activated protein kinase catalytic subunit alpha-2 [K07198; EC 2.7.11.31]
  117421410: 5'-AMP-activated protein kinase catalytic subunit alpha-1-like [K07198; EC 2.7.11.31]
  117425566: LOW QUALITY PROTEIN: serine/threonine-protein kinase mTOR [K07203; EC 2.7.11.1]
  117432299: LOW QUALITY PROTEIN: serine/threonine-protein kinase mTOR-like [K07203; EC 2.7.11.1]
  117423503: regulatory-associated protein of mTOR-like isoform X1 [K07204]
  117424605: regulatory-associated protein of mTOR isoform X1 [K07204]
  117418002: tuberin-like isoform X1 [K07207]
  tsc2 (117431069): LOW QUALITY PROTEIN: tuberin [K07207]
  117395069: GTP-binding protein Rheb isoform X1 [K07208]
  117966992: GTP-binding protein Rheb-like [K07208]
  117428959: serine/threonine-protein kinase STK11 isoform X2 [K07298; EC 2.7.11.1]
  117962902: serine/threonine-protein kinase STK11 isoform X1 [K07298; EC 2.7.11.1]
  117426702: calcium/calmodulin-dependent protein kinase kinase 2-like isoform X1 [K07359; EC 2.7.11.17]
  117428187: calcium/calmodulin-dependent protein kinase kinase 2-like isoform X1 [K07359; EC 2.7.11.17]
  117407743: GTPase HRas-like [K07827]
  117415640: GTPase KRas isoform X1 [K07827]
  117419957: GTPase KRas isoform X1 [K07827]
  117962512: GTPase HRas-like [K07827]
  117428047: GTPase NRas [K07828]
  117962404: GTPase NRas [K07828]
  117431956: ras-related protein R-Ras2 [K07830]
  117435061: ras-related protein R-Ras2 [K07830]
  117412466: ras-related protein M-Ras [K07831]
  117427088: ras-related protein M-Ras-like [K07831]
  117968182: ras-related protein M-Ras-like [K07831]
  117394685: ras-related protein ORAB-1-like [K07874]
  117398501: ras-related protein Rab-1A-like [K07874]
  rab1ab (117402961): ras-related protein ORAB-1 [K07874]
  117411042: ras-related protein ORAB-1 [K07874]
  117967824: ras-related protein Rab-1A-like [K07874]
  117401619: ras-related protein Rab-7a-like [K07897; EC 3.6.5.2]
  si:dkey-13a21.4 (117401736): ras-related protein Rab-7a [K07897; EC 3.6.5.2]
  117412364: ras-related protein rab7 [K07897; EC 3.6.5.2]
  117962425: ras-related protein rab7 [K07897; EC 3.6.5.2]
  117395570: ras-related protein Rab-7b-like [K07898]
  117401430: ras-related protein Rab-8A [K07901]
  117966369: ras-related protein Rab-8A [K07901]
  117405753: uncharacterized protein LOC117405753 [K07920]
  117406942: ras-related protein Rab-33B-like [K07920]
  117408801: ras-related protein Rab-33B-like [K07920]
  117421223: ras-related protein Rab-33B-like [K07920]
  117412452: ras-related protein Rab-39B [K07925]
  117430703: ras-related protein Rab-39B [K07925]
  mlst8 (117418379): target of rapamycin complex subunit lst8 isoform X1 [K08266]
  117431694: target of rapamycin complex subunit lst8-like isoform X1 [K08266]
  hif1al (117396830): hypoxia inducible factor 1 subunit alpha, like [K08268]
  117418428: hypoxia-inducible factor 1-alpha-like isoform X1 [K08268]
  117422192: hypoxia-inducible factor 1-alpha-like isoform X1 [K08268]
  117429598: serine/threonine-protein kinase ULK2-like isoform X1 [K08269; EC 2.7.11.1]
  117430641: serine/threonine-protein kinase ULK2-like isoform X1 [K08269; EC 2.7.11.1]
  117432011: autophagy-related protein 13-like isoform X1 [K08331]
  117434587: autophagy-related protein 13-like isoform X1 [K08331]
  pik3r4 (117399613): phosphoinositide 3-kinase regulatory subunit 4 [K08333; EC 2.7.11.1]
  117433215: beclin-1 isoform X1 [K08334]
  117435012: beclin-1-like isoform X1 [K08334]
  117410198: ubiquitin-like protein ATG12 [K08336]
  117966793: ubiquitin-like protein ATG12 [K08336]
  117968888: ubiquitin-like protein ATG12 [K08336]
  117412555: ubiquitin-like modifier-activating enzyme ATG7 isoform X1 [K08337]
  117413738: ubiquitin-like modifier-activating enzyme ATG7 isoform X1 [K08337]
  117403419: autophagy protein 5-like [K08339]
  117410566: autophagy protein 5 isoform X1 [K08339]
  117404452: gamma-aminobutyric acid receptor-associated protein [K08341]
  117424537: gamma-aminobutyric acid receptor-associated protein-like 1 [K08341]
  117424538: gamma-aminobutyric acid receptor-associated protein-like [K08341]
  gabarapl2 (117424803): gamma-aminobutyric acid receptor-associated protein-like 2 [K08341]
  117425284: gamma-aminobutyric acid receptor-associated protein-like 1 [K08341]
  117425285: gamma-aminobutyric acid receptor-associated protein-like [K08341]
  117425659: gamma-aminobutyric acid receptor-associated protein-like 2 [K08341]
  117970980: gamma-aminobutyric acid receptor-associated protein-like [K08341]
  117402056: LOW QUALITY PROTEIN: cysteine protease ATG4D-like [K08342; EC 3.4.22.-]
  atg4c (117403427): cysteine protease ATG4C isoform X1 [K08342; EC 3.4.22.-]
  atg4a (117411815): cysteine protease ATG4A [K08342; EC 3.4.22.-]
  117417157: cysteine protease ATG4B-like [K08342; EC 3.4.22.-]
  atg4b (117423405): cysteine protease ATG4B-like isoform X1 [K08342; EC 3.4.22.-]
  117965642: cysteine protease ATG4D-like [K08342; EC 3.4.22.-]
  117405598: ubiquitin-like-conjugating enzyme ATG3 [K08343]
  117406618: ubiquitin-like-conjugating enzyme ATG3 [K08343]
  117402401: syntaxin-7-like [K08488]
  117410508: syntaxin-7-like isoform X1 [K08488]
  stx17 (117394312): syntaxin-17 [K08491]
  117428556: synaptosomal-associated protein 29-like [K08509]
  117962918: synaptosomal-associated protein 29-like [K08509]
  117397938: synaptobrevin homolog YKT6 [K08516]
  117966425: synaptobrevin homolog YKT6 [K08516]
  ubc (117426929): polyubiquitin-C isoform X1 [K08770]
  117428188: LOW QUALITY PROTEIN: polyubiquitin-B [K08770]
  117429187: polyubiquitin-C [K08770]
  117962933: polyubiquitin-C [K08770]
  117395471: death-associated protein kinase 2 isoform X1 [K08803; EC 2.7.11.1]
  117401478: death-associated protein kinase 3-like [K08803; EC 2.7.11.1]
  117403992: death-associated protein kinase 1-like [K08803; EC 2.7.11.1]
  117428970: death-associated protein kinase 3-like [K08803; EC 2.7.11.1]
  117429819: death-associated protein kinase 2-like [K08803; EC 2.7.11.1]
  117962669: death-associated protein kinase 2-like [K08803; EC 2.7.11.1]
  117969169: death-associated protein kinase 1-like [K08803; EC 2.7.11.1]
  ern2 (117417930): serine/threonine-protein kinase/endoribonuclease IRE1 [K08852; EC 2.7.11.1, 3.1.26.-]
  117423116: serine/threonine-protein kinase/endoribonuclease IRE1-like isoform X2 [K08852; EC 2.7.11.1, 3.1.26.-]
  117424652: serine/threonine-protein kinase/endoribonuclease IRE1-like [K08852; EC 2.7.11.1, 3.1.26.-]
  eif2ak3 (117408518): eukaryotic translation initiation factor 2-alpha kinase 3 [K08860; EC 2.7.11.1]
  117421266: eukaryotic translation initiation factor 2-alpha kinase 3-like isoform X1 [K08860; EC 2.7.11.1]
  117398643: microtubule-associated proteins 1A/1B light chain 3C [K10435]
  117403131: microtubule-associated proteins 1A/1B light chain 3C-like [K10435]
  117411227: microtubule-associated proteins 1A/1B light chain 3C-like [K10435]
  117421517: microtubule-associated proteins 1A/1B light chain 3A-like [K10435]
  117424378: microtubule-associated proteins 1A/1B light chain 3B [K10435]
  map1lc3b (117425750): microtubule-associated proteins 1A/1B light chain 3B [K10435]
  117432654: microtubule-associated proteins 1A/1B light chain 3A [K10435]
  map1lc3cl (117970136): microtubule-associated proteins 1A/1B light chain 3C-like [K10435]
  117402834: baculoviral IAP repeat-containing protein 6 [K10586; EC 2.3.2.23]
  117411422: LOW QUALITY PROTEIN: baculoviral IAP repeat-containing protein 6-like [K10586; EC 2.3.2.23]
  117406720: high mobility group protein B1-like [K10802]
  117411551: endophilin-B1 isoform X1 [K11248]
  117416614: endophilin-B1-like [K11248]
  tank (117403412): TRAF family member-associated NF-kappa-B activator isoform X1 [K12650]
  117426382: TRAF family member-associated NF-kappa-B activator-like isoform X1 [K12650]
  117431815: sequestosome-1-like isoform X1 [K14381]
  117964626: sequestosome-1-like isoform X1 [K14381]
  117404037: BCL2/adenovirus E1B 19 kDa protein-interacting protein 3 isoform X1 [K15464]
  bnip3 (117414835): BCL2/adenovirus E1B 19 kDa protein-interacting protein 3 [K15464]
  117973522: BCL2/adenovirus E1B 19 kDa protein-interacting protein 3-like isoform X1 [K15464]
  117421660: uncharacterized protein LOC117421660 [K16184]
  117966751: uncharacterized protein LOC117966751 [K16184]
  117422162: LOW QUALITY PROTEIN: eIF-2-alpha kinase GCN2 [K16196; EC 2.7.11.1]
  117974001: LOW QUALITY PROTEIN: eIF-2-alpha kinase GCN2-like [K16196; EC 2.7.11.1]
  117394383: RB1-inducible coiled-coil protein 1-like [K17589]
  rb1cc1 (117400226): RB1-inducible coiled-coil protein 1 [K17589]
  si:ch211-11n16.2 (117397204): zinc finger FYVE domain-containing protein 1 [K17603]
  117414729: zinc finger FYVE domain-containing protein 1-like [K17603]
  117422182: zinc finger FYVE domain-containing protein 1-like [K17603]
  117423349: zinc finger FYVE domain-containing protein 1-like isoform X1 [K17603]
  117411983: immunoglobulin-binding protein 1-like [K17606]
  117430857: immunoglobulin-binding protein 1-like [K17606]
  117404121: ubiquitin-like-conjugating enzyme ATG10 [K17888]
  117974038: ubiquitin-like-conjugating enzyme ATG10 isoform X1 [K17888]
  atg14 (117421974): beclin 1-associated autophagy-related key regulator [K17889]
  117417113: autophagy-related protein 16-1-like isoform X1 [K17890]
  117423455: autophagy-related protein 16-1-like isoform X1 [K17890]
  117419778: autophagy-related protein 2 homolog B-like [K17906]
  117421869: autophagy-related protein 2 homolog B-like [K17906]
  117400696: autophagy-related protein 9A-like [K17907]
  117402849: autophagy-related protein 9A-like [K17907]
  117427164: autophagy-related protein 9A-like isoform X1 [K17907]
  atg9b (117435461): autophagy-related protein 9A [K17907]
  117418150: WD repeat domain phosphoinositide-interacting protein 2 [K17908]
  117423456: WD repeat domain phosphoinositide-interacting protein 1-like isoform X1 [K17908]
  117424445: WD repeat domain phosphoinositide-interacting protein 1-like isoform X1 [K17908]
  117431528: WD repeat domain phosphoinositide-interacting protein 2-like [K17908]
  117432245: activating molecule in BECN1-regulated autophagy protein 1-like isoform X1 [K17985]
  117435053: activating molecule in BECN1-regulated autophagy protein 1-like isoform X1 [K17985]
  nbr1b (117433407): next to BRCA1 gene 1 protein isoform X1 [K17987]
  117415594: protein kinase C theta type [K18052; EC 2.7.11.13]
  117419795: protein kinase C theta type-like [K18052; EC 2.7.11.13]
  117426902: myotubularin-related protein 3-like isoform X1 [K18082; EC 3.1.3.48, 3.1.3.64, 3.1.3.95]
  117428094: myotubularin-related protein 3-like isoform X1 [K18082; EC 3.1.3.48, 3.1.3.64, 3.1.3.95]
  117429234: myotubularin-related protein 4-like isoform X1 [K18082; EC 3.1.3.48, 3.1.3.64, 3.1.3.95]
  117962605: myotubularin-related protein 4-like isoform X1 [K18082; EC 3.1.3.48, 3.1.3.64, 3.1.3.95]
  mtmr14 (117412205): myotubularin-related protein 14 [K18086; EC 3.1.3.64, 3.1.3.95]
  117416807: run domain Beclin-1-interacting and cysteine-rich domain-containing protein-like [K19330]
  117423513: run domain Beclin-1-interacting and cysteine-rich domain-containing protein-like isoform X1 [K19330]
  117405660: autophagy-related protein 101 [K19730]
  117406772: autophagy-related protein 101 [K19730]
  117415981: optineurin-like isoform X1 [K19946]
  117419464: optineurin-like isoform X1 [K19946]
  117397257: vacuolar protein sorting-associated protein 11 homolog [K20179]
  117966499: vacuolar protein sorting-associated protein 11 homolog [K20179]
  117413431: vacuolar protein sorting-associated protein 16 homolog isoform X1 [K20180]
  117426423: vacuolar protein sorting-associated protein 16 homolog [K20180]
  117422599: vacuolar protein sorting-associated protein 18 homolog [K20181]
  117963922: vacuolar protein sorting-associated protein 18 homolog [K20181]
  117426287: vacuolar protein sorting-associated protein 33A [K20182]
  117427733: vacuolar protein sorting-associated protein 33A [K20182]
  vps39 (117422525): vam6/Vps39-like protein isoform X1 [K20183]
  117422576: vam6/Vps39-like protein [K20183]
  117400457: vacuolar protein sorting-associated protein 41 homolog isoform X1 [K20184]
  117435677: LOW QUALITY PROTEIN: vacuolar protein sorting-associated protein 41 homolog [K20184]
  117394830: DEP domain-containing mTOR-interacting protein-like [K20402]
  117400507: DEP domain-containing mTOR-interacting protein-like [K20402]
  117418064: DEP domain-containing mTOR-interacting protein-like [K20402]
  117429460: DEP domain-containing mTOR-interacting protein-like [K20402]
  117406048: autophagy-related protein 16-2-like isoform X1 [K20868]
  117972929: autophagy-related protein 16-2-like isoform X1 [K20868]
  117407094: transcription factor SPT20 homolog isoform X1 [K21245]
  supt20 (117972983): transcription factor SPT20 homolog isoform X1 [K21245]
  117414726: nuclear receptor-binding factor 2-like [K21246]
  117418011: nuclear receptor-binding factor 2-like [K21246]
  117407300: UV radiation resistance-associated protein-like [K21249]
  117972704: UV radiation resistance-associated protein-like [K21249]
  117972821: UV radiation resistance-associated protein-like [K21249]
  117972904: UV radiation resistance-associated protein-like [K21249]
  117399635: tax1-binding protein 1 homolog B-like isoform X1 [K21347]
  117435427: tax1-binding protein 1 homolog B-like isoform X1 [K21347]
  calcoco2 (117433532): calcium-binding and coiled-coil domain-containing protein 2 isoform X1 [K21348]
  117435137: calcium-binding and coiled-coil domain-containing protein 2-like [K21348]
  117426103: LOW QUALITY PROTEIN: serine/threonine-protein kinase ULK1-like [K21357; EC 2.7.11.1]
  117427648: LOW QUALITY PROTEIN: serine/threonine-protein kinase ULK1-like [K21357; EC 2.7.11.1]
  117403781: LOW QUALITY PROTEIN: WD repeat and FYVE domain-containing protein 3-like [K22262]
  117404098: WD repeat and FYVE domain-containing protein 3 [K22262]
  117966213: WD repeat and FYVE domain-containing protein 3-like [K22262]
  wdr45 (117401618): WD repeat domain phosphoinositide-interacting protein 4 [K22991]
  117422887: WD repeat domain phosphoinositide-interacting protein 3 [K22991]
  117424300: WD repeat domain phosphoinositide-interacting protein 3-like [K22991]
  plekhm1 (117435084): LOW QUALITY PROTEIN: pleckstrin homology domain-containing family M member 1 [K23282]
  c9orf72 (117421487): guanine nucleotide exchange C9orf72 homolog [K23609]
  117403732: WD repeat-containing protein 41-like isoform X1 [K23610]
  117404064: WD repeat-containing protein 41-like [K23610]
  117417905: guanine nucleotide exchange protein smcr8a-like [K23611]
  117431616: LOW QUALITY PROTEIN: guanine nucleotide exchange protein smcr8a-like [K23611]
  117403674: ectopic P granules protein 5 homolog [K23883]
  117403987: ectopic P granules protein 5 homolog isoform X1 [K23883]
